One subsystem of EMBL GEMs Balneola vulgaris DSM 17893, a genome-scale metabolic model of Balneola vulgaris DSM 17893: 8 reactions and 7 genes.
The model file names no subsystems; reactions are grouped by the subsystem or pathway that their identifiers have in BiGG, VMH, KEGG or MetaCyc, so a group may be only a fragment of its pathway.

1. Acetate kinase, EC 2.7.2.15
   Acetate + ATP ⇌ Acetyl phosphate + ADP  (cytosol)
   Genes: WP_018126440.1

2. Phosphotransacetylase, EC 2.3.1.8
   Acetyl-CoA + Phosphate ⇌ Acetyl phosphate + CoA  (cytosol)
   Genes: WP_018126437.1

3. Acetyl-CoA synthetase, EC 6.2.1.1
   Acetate + ATP + CoA → Acetyl-CoA + AMP + Diphosphate  (cytosol)
   Genes: WP_018127876.1 or WP_018128120.1

4. Acetaldehyde dehydrogenase (acetylating), EC 1.2.1.10
   Acetaldehyde + CoA + NAD+ ⇌ Acetyl-CoA + H+ + NADH  (cytosol)
   Genes: WP_018127123.1

5. Aldose reductase (acetol)
   Acetol + H+ + NADPH → (S)-Propane-1,2-diol + NADP+  (cytosol)

6. Oxaloacetate decarboxylase, EC 4.1.1.3
   H+ + Oxaloacetate → CO2 + Pyruvate  (cytosol)
   Genes: WP_018127629.1

7. Alcohol dehydrogenase  reverse rxn  acetaldehyde   ethanol, EC 1.1.1.71
   Acetaldehyde + H+ + NADH → Ethanol + NAD+  (cytosol)
   Genes: WP_018128383.1

8. Alcohol dehydrogenase (ethanol), EC 1.1.1.71
   Ethanol + NAD+ ⇌ Acetaldehyde + H+ + NADH  (cytosol)
   Genes: WP_018128383.1

Subsystem: Pyruvate metabolism